AGORA2 Pantoea agglomerans 4: Propanoate metabolism
Organism: Pantoea agglomerans 4
5 reactions and 6 genes.
Reactions are grouped by the subsystem they have in other AGORA2 strains.

1. Acetoacetyl Coenzyme A:Acetate Coa-Transferase, EC 6.2.1.16
   Acetoacetate + ATP + CoA → Acetoacetyl-CoA + AMP + Diphosphate  (cytoplasm)
   Genes: unknown gene and Pantoea_agglomerans_4__.RAST.CDS.2215

2. 2-Oxobutanoate formate lyase, EC 2.3.1.54
   2-Oxobutanoate + CoA → Formate + Propanoyl-CoA  (cytoplasm)
   Genes: Pantoea_agglomerans_4__.RAST.CDS.2943 or Pantoea_agglomerans_4__.RAST.CDS.1378

3. Phosphate acetyltransferase, EC 2.3.1.8
   phosphate + Propanoyl-CoA → CoA + Propanoyl phosphate  (cytoplasm)
   Genes: Pantoea_agglomerans_4__.RAST.CDS.2722

4. Propionate kinase, EC 2.7.2.1
   ADP + Propanoyl phosphate ⇌ ATP + Propionate  (cytoplasm)
   Genes: Pantoea_agglomerans_4__.RAST.CDS.2721

5. Acetate Coenzyme A Ligase (ADP-Forming), EC 6.2.1.13
   ATP + CoA + Propionate → ADP + phosphate + Propanoyl-CoA  (cytoplasm)
   Genes: Pantoea_agglomerans_4__.RAST.CDS.418 and unknown gene